Transport, Outer Membrane Porin in Paracoccus aminophilus JCM 7686
Subsystem of EMBL GEMs Paracoccus aminophilus JCM 7686, a genome-scale metabolic model of Paracoccus aminophilus JCM 7686. It holds 75 reactions and 4 genes.
The model file names no subsystems; reactions are grouped by the subsystem or pathway that their identifiers have in BiGG, VMH, KEGG or MetaCyc, so a group may be only a fragment of its pathway.

reaction | equation | compartment | EC | gene rule | PMID
23cAMP transport via diffusion (extracellular to periplasm) | 2',3'-Cyclic AMP [extracellular space] <=> 2',3'-Cyclic AMP [periplasm] | several | - | - | -
23cCMP transport via diffusion (extracellular to periplasm) | 2',3'-Cyclic CMP [extracellular space] <=> 2',3'-Cyclic CMP [periplasm] | several | - | - | -
23cGMP transport via diffusion (extracellular to periplasm) | 2',3'-Cyclic GMP [extracellular space] <=> 2',3'-Cyclic GMP [periplasm] | several | - | - | -
23cUMP transport via diffusion (extracellular to periplasm) | 2',3'-Cyclic UMP [extracellular space] <=> 2',3'-Cyclic UMP [periplasm] | several | - | - | -
Acetate transport via diffusion (extracellular to periplasm) | Acetate [extracellular space] <=> Acetate [periplasm] | several | - | WP_020949181.1 or WP_020949713.1 | -
Adenine transport via diffusion (extracellular to periplasm) | Adenine [extracellular space] <=> Adenine [periplasm] | several | - | - | -
GlcNAc-anhMurNAc transport via diffusion (extracellular to periplasm) | N-Acetyl-D-glucosamine(anhydrous)N-Acetylmuramic acid [extracellular space] <=> N-Acetyl-D-glucosamine(anhydrous)N-Acetylmuramic acid [periplasm] | several | - | - | -
Arsenite transport via diffusion (extracellular to periplasm) | Arsenite [extracellular space] <=> Arsenite [periplasm] | several | - | - | -
Butanesulfonate transport via diffusion (extracellular to periplasm) | Butanesulfonate [extracellular space] <=> Butanesulfonate [periplasm] | several | - | WP_020949181.1 or WP_020949713.1 | -
Butyrate transport via diffusion (extracellular to periplasm) | Butyrate (n-C4:0) [extracellular space] <=> Butyrate (n-C4:0) [periplasm] | several | - | WP_020949181.1 or WP_020949713.1 | -
Calcium (Ca+2) transport via diffusion (extracellular to periplasm) | Calcium [extracellular space] <=> Calcium [periplasm] | several | 3.6.3.8 | WP_020949181.1 or WP_020949713.1 | -
Cadmium (Cd+2) transport via diffusion (extracellular to periplasm) | Cadmium [extracellular space] <=> Cadmium [periplasm] | several | - | WP_020949181.1 or WP_020949713.1 | -
Choline transport via diffusion (extracellular to periplasm) | Choline [extracellular space] <=> Choline [periplasm] | several | - | - | -
Chloride (Cl-1) transport via diffusion (extracellular to periplasm) | Chloride [extracellular space] <=> Chloride [periplasm] | several | - | WP_020949181.1 or WP_020949713.1 | -
CO2 transport via diffusion (extracellular to periplasm) | CO2 [extracellular space] <=> CO2 [periplasm] | several | - | WP_020949181.1 or WP_020949713.1 | -
Cobalt (Co+2) transport via diffusion (extracellular to periplasm) | Co2+ [extracellular space] <=> Co2+ [periplasm] | several | - | WP_020949181.1 or WP_020949713.1 | -
Copper (Cu+2) transport via diffusion (extracellular to periplasm) | Cu2+ [extracellular space] <=> Cu2+ [periplasm] | several | - | WP_020949181.1 or WP_020949713.1 | -
Cytidine transport via diffusion (extracellular to periplasm) | Cytidine [extracellular space] <=> Cytidine [periplasm] | several | - | - | -
D-Alanine transport via diffusion (extracellular to periplasm) | D-Alanine [extracellular space] <=> D-Alanine [periplasm] | several | - | - | -
D-arabinose transport via diffusion (extracellular to periplasm) | D Arabinose [extracellular space] <=> D Arabinose [periplasm] | several | - | WP_020951978.1 | -
Decanoate transport via diffusion (extracellular to periplasm) | Decanoate (n-C10:0) [extracellular space] <=> Decanoate (n-C10:0) [periplasm] | several | - | - | -
Ethanesulfonate transport via diffusion (extracellular to periplasm) | Ethanesulfonate [extracellular space] <=> Ethanesulfonate [periplasm] | several | - | WP_020949181.1 or WP_020949713.1 | -
Ethanol transport via diffusion (extracellular to periplasm) | Ethanol [extracellular space] <=> Ethanol [periplasm] | several | - | WP_020949181.1 or WP_020949713.1 | -
Iron (II) transport via diffusion (extracellular to periplasm) | Fe2+ [extracellular space] <=> Fe2+ [periplasm] | several | - | WP_020949181.1 or WP_020949713.1 | -
Iron (III) transport via diffusion (extracellular to periplasm) | Fe3+ [extracellular space] <=> Fe3+ [periplasm] | several | - | WP_020949181.1 or WP_020949713.1 | -
Formate transport via diffusion (extracellular to periplasm) | Formate [extracellular space] <=> Formate [periplasm] | several | - | WP_020949181.1 or WP_020949713.1 | -
Glycero-3-phosphocholine transport via diffusion (extracellular to periplasm) | Sn-Glycero-3-phosphocholine [extracellular space] <=> Sn-Glycero-3-phosphocholine [periplasm] | several | - | - | -
Glycero-3-phospho-1-inositol transport via diffusion (extracellular to periplasm) | Sn-Glycero-3-phospho-1-inositol [extracellular space] <=> Sn-Glycero-3-phospho-1-inositol [periplasm] | several | - | - | -
Glycerophosphserine transport via diffusion (extracellular to periplasm) | Glycerophosphoserine [extracellular space] <=> Glycerophosphoserine [periplasm] | several | - | - | -
Beta D-galactose transport via diffusion (extracellular to periplasm) | Beta D-Galactose [extracellular space] <=> Beta D-Galactose [periplasm] | several | - | - | -
D-galacturonate transport via diffusion (extracellular to periplasm) | D-Galacturonate [extracellular space] <=> D-Galacturonate [periplasm] | several | - | WP_020949181.1 or WP_020949713.1 | -
Glucose transport via diffusion (extracellular to periplasm) | D-Glucose [extracellular space] <=> D-Glucose [periplasm] | several | - | - | -
D-glucuronat transport via diffusion (extracellular to periplasm) | D-Glucuronate [extracellular space] <=> D-Glucuronate [periplasm] | several | - | WP_020949181.1 or WP_020949713.1 | -
L-glutamine transport via diffusion (extracellular to periplasm) | L-Glutamine [extracellular space] <=> L-Glutamine [periplasm] | several | - | - | -
Glycine betaine transport via diffusion (extracellular to periplasm) | Glycine betaine [extracellular space] <=> Glycine betaine [periplasm] | several | - | - | -
Glycerol-2-phosphate transport via diffusion (extracellular to periplasm) | Glycerol 2-phosphate [extracellular space] <=> Glycerol 2-phosphate [periplasm] | several | - | - | -
Glycerol transport via diffusion (extracellular to periplasm) | Glycerol [extracellular space] <=> Glycerol [periplasm] | several | - | WP_020949181.1 or WP_020949713.1 | -
Glycine transport via diffusion (extracellular to periplasm) | Glycine [extracellular space] <=> Glycine [periplasm] | several | - | - | -
H2O transport via diffusion (extracellular to periplasm) | H2O [extracellular space] <=> H2O [periplasm] | several | - | WP_020949181.1 or WP_020949713.1 or WP_020950636.1 (can also be spontaneous) | -
Hydrogen transport via diffusion (extracellular to periplasm) | H2 [extracellular space] <=> H2 [periplasm] | several | - | WP_020949181.1 or WP_020949713.1 | -
Mercury (Hg+2) transport via diffusion (extracellular to periplasm) | Hg2+ [extracellular space] <=> Hg2+ [periplasm] | several | - | - | -
Proton transport via diffusion (extracellular to periplasm) | H+ [extracellular space] <=> H+ [periplasm] | several | - | WP_020949181.1 or WP_020949713.1 | -
Hypoxanthine transport via diffusion (extracellular to periplasm) | Hypoxanthine [extracellular space] <=> Hypoxanthine [periplasm] | several | - | WP_020949181.1 or WP_020949713.1 | -
L-isoleucine transport via diffusion (extracellular to periplasm) | L-Isoleucine [extracellular space] <=> L-Isoleucine [periplasm] | several | - | WP_020949181.1 or WP_020949713.1 | -
Isethionate transport via diffusion (extracellular to periplasm) | Isethionic acid [extracellular space] <=> Isethionic acid [periplasm] | several | - | WP_020949181.1 or WP_020949713.1 | -
Potassium transport via diffusion (extracellular to periplasm) | Potassium [extracellular space] <=> Potassium [periplasm] | several | - | WP_020949181.1 or WP_020949713.1 | -
L-leucine transport via diffusion (extracellular to periplasm) | L-Leucine [extracellular space] <=> L-Leucine [periplasm] | several | - | WP_020949181.1 or WP_020949713.1 | -
L-lysine transport via diffusion (extracellular to periplasm) | L-Lysine [extracellular space] <=> L-Lysine [periplasm] | several | - | WP_020949181.1 or WP_020949713.1 | -
Methanol transport via diffusion (extracellular to periplasm) | Methanol [extracellular space] <=> Methanol [periplasm] | several | - | WP_020949181.1 or WP_020949713.1 | -
L-methionine transport via diffusion (extracellular to periplasm) | L-Methionine [extracellular space] <=> L-Methionine [periplasm] | several | - | - | -
Magnesium (Mg+2) transport via diffusion (extracellular to periplasm) | Magnesium [extracellular space] <=> Magnesium [periplasm] | several | - | WP_020949181.1 or WP_020949713.1 | -
Manganese (Mn+2) transport via diffusion (extracellular to periplasm) | Mn2+ [extracellular space] <=> Mn2+ [periplasm] | several | - | WP_020949181.1 or WP_020949713.1 | -
Molybdate transport via diffusion (extracellular to periplasm) | Molybdate [extracellular space] <=> Molybdate [periplasm] | several | - | WP_020949181.1 or WP_020949713.1 | -
Methanesulfonate transport via diffusion (extracellular to periplasm) | Methanesulfonate [extracellular space] <=> Methanesulfonate [periplasm] | several | - | WP_020949181.1 or WP_020949713.1 | -
Sodium transport via diffusion (extracellular to periplasm) | Sodium [extracellular space] <=> Sodium [periplasm] | several | - | WP_020949181.1 or WP_020949713.1 | -
Ammonia transport via diffusion (extracellular to periplasm) | Ammonium [extracellular space] <=> Ammonium [periplasm] | several | - | WP_020949181.1 or WP_020949713.1 (can also be spontaneous) | -
Nickel transport via diffusion (extracellular to periplasm) | Nickel [extracellular space] <=> Nickel [periplasm] | several | - | WP_020949181.1 or WP_020949713.1 | -
Nitrite transport via diffusion (extracellular to periplasm) | Nitrite [extracellular space] <=> Nitrite [periplasm] | several | - | WP_020949181.1 or WP_020949713.1 | -
Nitrate transport via diffusion (extracellular to periplasm) | Nitrate [extracellular space] <=> Nitrate [periplasm] | several | - | WP_020949181.1 or WP_020949713.1 | -
Nitric oxide transport via diffusion (extracellular to periplasm) | Nitric oxide [extracellular space] <=> Nitric oxide [periplasm] | several | - | - | -
Octanoate transport via diffusion (extracellular to periplasm) | Octanoate (n-C8:0) [extracellular space] <=> Octanoate (n-C8:0) [periplasm] | several | - | - | -
Phosphate transport via diffusion (extracellular to periplasm) | Phosphate [extracellular space] <=> Phosphate [periplasm] | several | - | WP_020949181.1 or WP_020949713.1 | -
Propionate transport via diffusion | Propionate (n-C3:0) [extracellular space] <=> Propionate (n-C3:0) [periplasm] | several | - | WP_020949181.1 or WP_020949713.1 | -
L-Prolinylglycine transport via diffusion (extracellular to periplasm) | L-Prolinylglycine [extracellular space] <=> L-Prolinylglycine [periplasm] | several | - | - | -
Putrescine transport via diffusion (extracellular to periplasm) | Putrescine [extracellular space] <=> Putrescine [periplasm] | several | - | - | -
Pyruvate transport via diffusion (extracellular to periplasm) | Pyruvate [extracellular space] <=> Pyruvate [periplasm] | several | - | WP_020949181.1 or WP_020949713.1 | -
Ribose transport via diffusion (extracellular to periplasm) | D-Ribose [extracellular space] <=> D-Ribose [periplasm] | several | - | - | -
Sulfite transport via diffusion (extracellular to periplasm) | Sulfite [extracellular space] <=> Sulfite [periplasm] | several | - | WP_020949181.1 or WP_020949713.1 | -
Sulfate transport via diffusion (extracellular to periplasm) | Sulfate [extracellular space] <=> Sulfate [periplasm] | several | - | WP_020949181.1 or WP_020949713.1 | -
Sulfoaceate transport via diffusion (extracellular to periplasm) | Sulfoacetate [extracellular space] <=> Sulfoacetate [periplasm] | several | - | WP_020949181.1 or WP_020949713.1 | -
Taurine transport via diffusion (extracellular to periplasm) | Taurine [extracellular space] <=> Taurine [periplasm] | several | - | WP_020949181.1 or WP_020949713.1 | -
Thiosulfate transport via diffusion (extracellular to periplasm) | Thiosulfate [extracellular space] <=> Thiosulfate [periplasm] | several | - | WP_020949181.1 or WP_020949713.1 | -
Uracil transport via diffusion (extracellular to periplasm) | Uracil [extracellular space] <=> Uracil [periplasm] | several | - | - | -
L-valine transport via diffusion (extracellular to periplasm) | L-Valine [extracellular space] <=> L-Valine [periplasm] | several | - | WP_020949181.1 or WP_020949713.1 | -
Zinc (Zn+2) transport via diffusion (extracellular to periplasm) | Zinc [extracellular space] <=> Zinc [periplasm] | several | - | WP_020949181.1 or WP_020949713.1 | -

Genes: WP_020949181.1, WP_020949713.1, WP_020951978.1, WP_020950636.1